# D-Amino acid metabolism - Niallia circulans
KEGG pathway bcir00470
Organism: Niallia circulans (Prokaryotes > Bacteria > Bacilli > Niallia)
The steps and any description are KEGG's general ones. This genome's genes are matched to them by orthology.
Class: Metabolism > Metabolism of other amino acids

Reactions
  D-Ornithine <=> 5-Amino-2-oxopentanoic acid. D-Ornithine + 2-Oxo acid <=> 5-Amino-2-oxopentanoic acid + D-Amino acid (R02459, EC 2.6.1.21). Catalysed by D-alanine transaminase: dat (C2I06_11830).
  D-Arginine <=> 5-Guanidino-2-oxopentanoate. D-Arginine + 2-Oxo acid <=> 5-Guanidino-2-oxopentanoate + D-Amino acid (R02924, EC 2.6.1.21). Catalysed by D-alanine transaminase: dat.
  L-Alanine <=> D-Alanine (R00401, EC 5.1.1.1). Catalysed by alanine racemase: C2I06_21000.
  D-Alanine <=> Pyruvate. D-Alanine + 2-Oxoglutarate <=> Pyruvate + D-Glutamate (R01148, EC 2.6.1.21). Catalysed by D-alanine transaminase: dat.
  D-Alanine => D-Alanyl-D-alanine. ATP + 2 D-Alanine <=> ADP + Orthophosphate + D-Alanyl-D-alanine (R01150, EC 6.3.2.4). Catalysed by D-alanine-D-alanine ligase: C2I06_20955.
  D-Alanine <=> Pyruvate. D-Amino acid + Pyruvate <=> 2-Oxo acid + D-Alanine (R01344, EC 2.6.1.21). Catalysed by D-alanine transaminase: dat.
  D-Alanine => O-D-Alanyl-poly(ribitol phosphate). ATP + D-Alanine + Poly(ribitol phosphate) <=> AMP + Diphosphate + O-D-Alanyl-poly(ribitol phosphate) (R02718, EC 6.1.1.13). Catalysed by D-alanine--poly(phosphoribitol) ligase subunit 1: dltA (C2I06_18110); D-alanine--poly(phosphoribitol) ligase subunit 2: C2I06_18100.
  L-Aspartate <=> D-Aspartate (R00491, EC 5.1.1.13). Catalysed by aspartate racemase: C2I06_22010, C2I06_04210.
  D-Glutamine => D-Glutamate. D-Glutamine + H2O <=> D-Glutamate + Ammonia (R01579, EC 3.5.1.2). Catalysed by glutaminase: glsA (C2I06_06290); phosphoribosylformylglycinamidine synthase subunit PurQ / glutaminase: C2I06_21725.
  D-Glutamate => UDP-N-acetylmuramoyl-L-alanyl-D-glutamate. ATP + UDP-N-acetylmuramoyl-L-alanine + D-Glutamate <=> ADP + Orthophosphate + UDP-N-acetylmuramoyl-L-alanyl-D-glutamate (R02783, EC 6.3.2.9). Catalysed by UDP-N-acetylmuramoylalanine--D-glutamate ligase: C2I06_02960.
  N-Acetyl-D-glutamate <=> N-Acetyl-L-glutamate (R13097, EC 5.1.1.25). Catalysed by L-Ala-D/L-Glu epimerase / N-acetyl-D-glutamate racemase: C2I06_20635.
  L-Glutamate <=> D-Glutamate (R00260, EC 5.1.1.3). Catalysed by glutamate racemase: murI (C2I06_04030), C2I06_11150.
  D-Phenylalanine <=> Phenylpyruvate. D-Phenylalanine + 2-Oxoglutarate <=> Phenylpyruvate + D-Glutamate (R01582, EC 2.6.1.21). Catalysed by D-alanine transaminase: dat.
  LL-2,6-Diaminoheptanedioate <=> meso-2,6-Diaminoheptanedioate (R02735, EC 5.1.1.7). Catalysed by diaminopimelate epimerase: C2I06_07535.
  meso-2,6-Diaminoheptanedioate => L-Lysine. meso-2,6-Diaminoheptanedioate <=> L-Lysine + CO2 (R00451, EC 4.1.1.20). Catalysed by diaminopimelate decarboxylase: lysA (C2I06_08495).
  D-Lysine => 6-Amino-2-oxohexanoate. D-Lysine + 2-Oxo acid <=> 6-Amino-2-oxohexanoate + D-Amino acid (R02851, EC 2.6.1.21). Catalysed by D-alanine transaminase: dat.

Compounds on the reference map, across all species
Pyruvate; L-Glutamate; 2-Oxoglutarate; Oxaloacetate; Glycine; L-Alanine; L-Lysine; L-Aspartate; L-Arginine; L-Glutamine; L-Serine; L-Methionine; L-Ornithine; L-Phenylalanine; Acetaldehyde; L-Cysteine; D-Alanine; Putrescine; L-Histidine; L-Proline; Phenylpyruvate; L-Threonine; D-Glutamate; D-Aspartate; 5-Aminopentanoate; 2,5-Dioxopentanoate; D-Ornithine; N-Acetyl-L-glutamate; LL-2,6-Diaminoheptanedioate; meso-2,6-Diaminoheptanedioate; UDP-N-acetylmuramoyl-L-alanyl-D-glutamate; D-Lysine; D-Serine; D-Proline; D-Arginine; D-Cysteine; D-Glutamine; D-Threonine; D-Methionine; D-Alanyl-D-alanine; 5-Amino-2-oxopentanoic acid; Hydroxyproline; 4-Methylthio-2-oxobutanoic acid; Bacitracin; Cadaverine; D-Lombricine; 5-Oxo-D-proline; D-Phenylalanine; N-Phospho-D-lombricine; 6-Amino-2-oxohexanoate; 2-Amino-4-oxopentanoic acid; cis-4-Hydroxy-D-proline; 1-Pyrroline-2-carboxylate; 5-Guanidino-2-oxopentanoate; 5-D-Glutamyl-D-glutamyl-peptide; (2R,4S)-2,4-Diaminopentanoate; O-D-Alanyl-poly(ribitol phosphate); 1-Pyrroline-4-hydroxy-2-carboxylate; D-Alanyl-alanyl-poly(glycerolphosphate); (2R,5S)-2,5-Diaminohexanoate; N-Acetyl-D-phenylalanine; 2-Amino-5-oxohexanoate; Linatine; 2-Oxo-4-hydroxy-5-aminovalerate; Pyrrole-2-carboxylate; D-Histidine; Staphylopine; (2S)-2-Amino-4-{[(1R)-1-carboxy-2-(1H-imidazol-4-yl)ethyl]amino}butanoate; N-Acetyl-D-glutamate

Related pathways
  Glycolysis / Gluconeogenesis; Citrate cycle (TCA cycle); Alanine, aspartate and glutamate metabolism; Glycine, serine and threonine metabolism; Cysteine and methionine metabolism; Lysine biosynthesis; Lysine degradation; Arginine and proline metabolism; Histidine metabolism; Phenylalanine metabolism; Peptidoglycan biosynthesis; Pyruvate metabolism
